Selenocysteinyl-tRNA(Sec) biosynthesis in Aspergillus vadensis CBS 113365

Class: Aminoacyl-tRNA biosynthesis. Proteins placed by automatic annotation (unreviewed entries).

Other members. Genes: BO88DRAFT_402661 (A0A319BKL8), BO88DRAFT_378437 (A0A319C8Q1)
